familial thyroid dyshormonogenesis
Mus musculus, Rat Genome Database disease ontology annotations

A congenital hypothyroidism characterized by thyroid hormone deficiency that is present from birth and results from defects in thyroid hormone synthesis.

Identifier: DOID:0112183
Synonyms: dyshormogenetic goiter; thyroid dyshormonogenesis; thyroid hormonogenesis defect
Parent terms: is a congenital hypothyroidism
Child terms with annotated genes: Pendred syndrome (6); thyroid dyshormonogenesis 5 (1); thyroid dyshormonogenesis 1 (1); thyroid dyshormonogenesis 2A (1); thyroid dyshormonogenesis 3 (1); thyroid dyshormonogenesis 4 (1); thyroid dyshormonogenesis 6 (1)
Evidence codes: ISO sequence orthology

Genes annotated directly (2):
- Duox2 (dual oxidase 2): ISO from ClinVar PMID:12110737
- Duoxa2 (dual oxidase maturation factor 2): ISO from ClinVar PMID:18042646

Further genes annotated to more specific terms (10):
Foxi1, Iyd, Otof, Kcnj10, Tpo, Diaph1, Tg, Slc5a5, Slc26a4, Cldn9
